MapMan bin: Coenzyme metabolism > NAD/NADP biosynthesis > Preiss-Handler salvage pathway > nicotinate phosphoribosyltransferase (NAPRT)
Species: Marchantia polymorpha
Database: MapMan bin assignment (MapMan store resource 538)
Identifier: 7.9.2.2
Parent bin: Coenzyme metabolism > NAD/NADP biosynthesis > Preiss-Handler salvage pathway

Genes assigned to this bin (2):
- mapoly0010s0215
- mapoly0013s0004
